Organism: Trochodendron aralioides
Source: MapMan bin assignment (PLAZA 5.0)

Genes assigned to this bin (3):
- TAR375G0619
- TAR629G2047
- TAR374G1561

MapMan bin: Carbohydrate metabolism > nucleotide sugar biosynthesis > nucleotide rhamnose biosynthesis > dTDP-rhamnose synthase (NRS-ER)
Identifier: 3.13.6.2
Parent bin: Carbohydrate metabolism > nucleotide sugar biosynthesis > nucleotide rhamnose biosynthesis
